Pathway: mRNA surveillance pathway - Capricornis sumatraensis (Sumatran serow)
KEGG pathway csum03015
Organism: Capricornis sumatraensis (Sumatran serow) (Eukaryotes > Animals > Mammals > Artiodactyla)
Projected from a reference pathway through KEGG orthologs, so not all of it need apply to this organism.
Class: Genetic Information Processing > Translation

Interactions and regulation (reference wiring, genes placed by orthology)
  NCBP1 binds NCBP2L/NCBP2 and UPF1.
  NUDT21/138082243 [NUDT21] binds CPSF6/CPSF7.
  CLP1 binds PCF11.
  The complex of FIP1L1 + CPSF3 + CPSF2 + CPSF1 + CPSF4/CPSF4L binds the complex of WDR33 + WDR82 + PPP1CB/PPP1CA/PPP1CC.
  NXF1 group (NXF1, 138071066 [NXF], 138071073 [NXF], 138071108 [NXF], 138071109 [NXF]) binds NXT2 group (NXT2, NXT1, 138080445 [NXT1_2], 138088725 [NXT1_2]).
  SYMPK binds the complex of CSTF1 + CSTF2T/CSTF2 + CSTF3.
  MSI2/DAZAP1/MSI1 binds PABPC5 group (PABPC5, PABPC1L2B, PABPC4, PABPC1, PABPC1L, PABPC4L, 138070758 [PABPC]).
  ETF1 binds the complex of UPF1 + UPF2 + UPF3B/UPF3A.
  The complex of UPF1 + UPF2 + UPF3B/UPF3A binds GSPT2/GSPT1/138071326 [ERF3].
  GSPT2/GSPT1/138071326 [ERF3] binds PABPC5 group.
  SMG1 binds PPP2CB group (PPP2CB, PPP2CA, PPP2R1B, PPP2R1A, PPP2R2A, PPP2R2C, PPP2R2B, PPP2R3A, PPP2R3C, PPP2R5D, PPP2R5E, PPP2R5B, PPP2R5A, PPP2R5C, 138085568 [PPP2C], 138072489 [PPP2R3]) and SMG7.
  SMG1 activates UPF1 by phosphorylation and binding.
  SMG7 binds SMG5 and UPF1.
  SMG5 binds UPF1.
  PPP2CB group binds SMG5 and SMG6.
  SMG6 binds UPF1.
  HBS1L binds PELO.

Genes
  RNMT (138097609): mRNA (guanine-N7-)-methyltransferase [K00565; EC 2.1.1.56]
  ETF1 (138085210): peptide chain release factor subunit 1 [K03265]
  GSPT2 (138071236): peptide chain release factor subunit 3 [K03267]
  138071326: peptide chain release factor subunit 3 [K03267]
  GSPT1 (138077222): peptide chain release factor subunit 3 [K03267]
  PPP2R1B (138092928): serine/threonine-protein phosphatase 2A regulatory subunit A [K03456]
  PPP2R1A (138096667): serine/threonine-protein phosphatase 2A regulatory subunit A [K03456]
  PPP2R2A (138081450): serine/threonine-protein phosphatase 2A regulatory subunit B [K04354]
  PPP2R2C (138082025): serine/threonine-protein phosphatase 2A regulatory subunit B [K04354]
  PPP2R2B (138085774): serine/threonine-protein phosphatase 2A regulatory subunit B [K04354]
  PPP2CB (138077935): serine/threonine-protein phosphatase 2A catalytic subunit [K04382; EC 3.1.3.16]
  PPP2CA (138085135): serine/threonine-protein phosphatase 2A catalytic subunit [K04382; EC 3.1.3.16]
  138085568: serine/threonine-protein phosphatase 2A catalytic subunit [K04382; EC 3.1.3.16]
  SYMPK (138095998): symplekin [K06100]
  PPP1CB (138072773): serine/threonine-protein phosphatase PP1 catalytic subunit [K06269; EC 3.1.3.16]
  PPP1CA (138082982): serine/threonine-protein phosphatase PP1 catalytic subunit [K06269; EC 3.1.3.16]
  PPP1CC (138093647): serine/threonine-protein phosphatase PP1 catalytic subunit [K06269; EC 3.1.3.16]
  PELO (138094485): protein pelota [K06965]
  SMG1 (138075394): serine/threonine-protein kinase SMG1 [K08873; EC 2.7.11.1]
  SMG6 (138082963): protein SMG6 [K11124; EC 3.1.-.-]
  SMG5 (138072266): protein SMG5 [K11125]
  138072489: serine/threonine-protein phosphatase 2A regulatory subunit B'' [K11583]
  PPP2R3A (138078967): serine/threonine-protein phosphatase 2A regulatory subunit B'' [K11583]
  PPP2R3C (138095330): serine/threonine-protein phosphatase 2A regulatory subunit B'' [K11583]
  PPP2R5D (138069377): serine/threonine-protein phosphatase 2A regulatory subunit B' [K11584]
  PPP2R5E (138074025): serine/threonine-protein phosphatase 2A regulatory subunit B' [K11584]
  PPP2R5B (138084667): serine/threonine-protein phosphatase 2A regulatory subunit B' [K11584]
  PPP2R5A (138090779): serine/threonine-protein phosphatase 2A regulatory subunit B' [K11584]
  PPP2R5C (138095119): serine/threonine-protein phosphatase 2A regulatory subunit B' [K11584]
  DDX39B (138098026): spliceosome RNA helicase DDX39B [K12812; EC 5.6.2.7]
  ACIN1 (138073454): apoptotic chromatin condensation inducer in the nucleus isoform X1 [K12875]
  RBM8A (138073084): RNA-binding protein 8A isoform X1 [K12876]
  MAGOH (138073547): protein mago nashi homolog [K12877]
  138078378: protein mago nashi [K12877]
  ALYREF (138084372): THO complex subunit 4 [K12881]
  NCBP1 (138081354): nuclear cap-binding protein subunit 1 isoform X1 [K12882]
  NCBP2L (138071115): nuclear cap-binding protein subunit 2-like [K12883]
  NCBP2 (138075414): nuclear cap-binding protein subunit 2 isoform X1 [K12883]
  EIF4A3 (138083062): eukaryotic initiation factor 4A-III [K13025; EC 5.6.2.7]
  FUS (138075429): RNA-binding protein FUS [K13098]
  PNN (138094923): pinin [K13114]
  138070758: polyadenylate-binding protein [K13126]
  PABPC5 (138071301): polyadenylate-binding protein [K13126]
  PABPC1L2B (138071563): polyadenylate-binding protein [K13126]
  PABPC4 (138074036): polyadenylate-binding protein [K13126]
  PABPC1 (138088641): polyadenylate-binding protein [K13126]
  PABPC1L (138091408): polyadenylate-binding protein [K13126]
  PABPC4L (138094071): polyadenylate-binding protein [K13126]
  SRRM1 (138075365): serine/arginine repetitive matrix protein 1 isoform X1 [K13171]
  RNGTT (138089522): mRNA-capping enzyme [K13917; EC 2.7.7.50, 3.6.1.74]
  138071066: nuclear RNA export factor [K14284]
  138071073: nuclear RNA export factor [K14284]
  138071108: nuclear RNA export factor [K14284]
  138071109: nuclear RNA export factor [K14284]
  NXF1 (138082973): nuclear RNA export factor 1 isoform X1 [K14284]
  NXT2 (138071466): NTF2-related export protein 2 [K14285]
  138080445: NTF2-related export protein 1/2 [K14285]
  138088725: NTF2-related export protein 1/2 [K14285]
  NXT1 (138091689): NTF2-related export protein 1 [K14285]
  PYM1 (138079048): partner of Y14 and mago [K14294]
  CASC3 (138083363): protein CASC3 [K14323]
  SAP18 (138089103): histone deacetylase complex subunit SAP18 [K14324]
  RNPS1 (138075638): RNA-binding protein with serine-rich domain 1 isoform X1 [K14325]
  138085566: RNA-binding protein with serine-rich domain 1 [K14325]
  138086544: RNA-binding protein with serine-rich domain 1 [K14325]
  UPF1 (138085335): regulator of nonsense transcripts 1 isoform X1 [K14326; EC 5.6.2.5, 5.6.2.3]
  UPF2 (138091289): regulator of nonsense transcripts 2 [K14327]
  UPF3B (138070893): regulator of nonsense transcripts 3B isoform X1 [K14328]
  UPF3A (138089163): regulator of nonsense transcripts 3A isoform X1 [K14328]
  PAPOLB (138076729): poly(A) polymerase [K14376; EC 2.7.7.19]
  PAPOLG (138091641): poly(A) polymerase [K14376; EC 2.7.7.19]
  PAPOLA (138095327): poly(A) polymerase [K14376; EC 2.7.7.19]
  PABPN1 (138074035): polyadenylate-binding protein 2 [K14396]
  PABPN1L (138096182): polyadenylate-binding protein 2 [K14396]
  138082243: cleavage and polyadenylation specificity factor subunit 5 [K14397]
  NUDT21 (138095945): cleavage and polyadenylation specificity factor subunit 5 [K14397]
  CPSF6 (138078129): cleavage and polyadenylation specificity factor subunit 6/7 [K14398]
  CPSF7 (138082669): cleavage and polyadenylation specificity factor subunit 6/7 [K14398]
  CLP1 (138092719): polyribonucleotide 5'-hydroxyl-kinase [K14399; EC 2.7.1.78]
  PCF11 (138084769): pre-mRNA cleavage complex 2 protein Pcf11 [K14400]
  CPSF1 (138088794): cleavage and polyadenylation specificity factor subunit 1 [K14401]
  CPSF2 (138095097): cleavage and polyadenylation specificity factor subunit 2 [K14402]
  CPSF3 (138073695): cleavage and polyadenylation specificity factor subunit 3 [K14403; EC 3.1.27.-]
  CPSF4 (138077142): cleavage and polyadenylation specificity factor subunit 4 [K14404]
  CPSF4L (138083707): cleavage and polyadenylation specificity factor subunit 4 [K14404]
  FIP1L1 (138081762): pre-mRNA 3'-end-processing factor FIP1 [K14405]
  CSTF1 (138091681): cleavage stimulation factor subunit 1 [K14406]
  CSTF2T (138070338): cleavage stimulation factor subunit 2 [K14407]
  CSTF2 (138070971): cleavage stimulation factor subunit 2 [K14407]
  CSTF3 (138092379): cleavage stimulation factor subunit 3 [K14408]
  SMG7 (138090483): protein SMG7 [K14409]
  MSI2 (138083082): RNA-binding protein Musashi [K14411]
  DAZAP1 (138085219): RNA-binding protein Musashi [K14411]
  MSI1 (138093751): RNA-binding protein Musashi [K14411]
  HBS1L (138089508): elongation factor 1 alpha-like protein [K14416]
  WDR82 (138087095): COMPASS component SWD2 [K14962]
  WDR33 (138075405): polyadenylation factor subunit 2 [K15542]
  138096436: ATP-dependent RNA helicase DDX19/DBP5 [K18655; EC 5.6.2.7]
  DDX19A (138096500): ATP-dependent RNA helicase DDX19A isoform X1 [K18655; EC 5.6.2.7]
  GLE1 (138077576): mRNA export factor GLE1 isoform X1 [K18723]
  TARDBP (138090191): TAR DNA-binding protein 43 [K23600]
